Galactose metabolism in Paeniclostridium sordellii W2948
Subsystem of AGORA2 Paeniclostridium sordellii W2948, a genome-scale metabolic model of Paeniclostridium sordellii W2948, version 2.01. It holds 6 reactions and 11 genes.
Reactions are grouped by the subsystem they have in other AGORA2 strains.

1. UTP-Glucose-1-Phosphate Uridylyltransferase, EC 2.7.7.9
   D-Glucose 1-phosphate + H+ + UTP <-> Diphosphate + UDPglucose  (cytoplasm)
   Genes: Paeniclostridium_sordellii_W2948__.RAST.CDS.2108 or Paeniclostridium_sordellii_W2948__.RAST.CDS.2071 or Paeniclostridium_sordellii_W2948__.RAST.CDS.2391 or Paeniclostridium_sordellii_W2948__.RAST.CDS.2393 or Paeniclostridium_sordellii_W2948__.RAST.CDS.2392
   MetaNetX MNXR69105

2. UDPglucose 4-Epimerase, EC 5.1.3.2
   UDPglucose <-> UDP-D-galactose(2-)  (cytoplasm)
   Genes: Paeniclostridium_sordellii_W2948__.RAST.CDS.2390
   KEGG R00291; MetaNetX MNXR105057

3. Galactose-1-Phosphate Uridylyltransferase, EC 2.7.7.10, 2.7.7.64
   D-galactopyranose 1-phosphate + H+ + UTP <-> Diphosphate + UDP-D-galactose(2-)  (cytoplasm)
   Genes: Paeniclostridium_sordellii_W2948__.RAST.CDS.978 or Paeniclostridium_sordellii_W2948__.RAST.CDS.378
   Rhea 14212; KEGG R00502; MetaNetX MNXR100014

4. b-galactosidase, EC 3.2.1.23
   H2O + Lactose -> D-Galactose + D-glucose  (cytoplasm)
   Genes: Paeniclostridium_sordellii_W2948__.RAST.CDS.1751
   MetaNetX MNXR93705

5. Galactokinase, EC 2.7.1.6
   ATP + D-Galactose -> ADP + D-galactopyranose 1-phosphate + H+  (cytoplasm)
   Genes: Paeniclostridium_sordellii_W2948__.RAST.CDS.379
   MetaNetX MNXR32659

6. Tagatose-bisphosphate aldolase, EC 4.1.2.40
   D-Tagatose 1,6-biphosphate <-> Dihydroxyacetone phosphate + Glyceraldehyde 3-phosphate  (cytoplasm)
   Genes: Paeniclostridium_sordellii_W2948__.RAST.CDS.1519
   MetaNetX MNXR51075

Genes: Paeniclostridium_sordellii_W2948__.RAST.CDS.379, Paeniclostridium_sordellii_W2948__.RAST.CDS.978, Paeniclostridium_sordellii_W2948__.RAST.CDS.378, Paeniclostridium_sordellii_W2948__.RAST.CDS.2108, Paeniclostridium_sordellii_W2948__.RAST.CDS.2071, Paeniclostridium_sordellii_W2948__.RAST.CDS.2391, Paeniclostridium_sordellii_W2948__.RAST.CDS.2393, Paeniclostridium_sordellii_W2948__.RAST.CDS.2392, Paeniclostridium_sordellii_W2948__.RAST.CDS.1751, Paeniclostridium_sordellii_W2948__.RAST.CDS.1519, Paeniclostridium_sordellii_W2948__.RAST.CDS.2390